# Chromatin organisation > post-translational histone modification > histone lysine methylation > class-I histone methyltransferase activities > PRC2 histone methylation complex > associated protein factors > PRC2-recruiting factor (TRB)

Organism: Lotus japonicus
Source: MapMan bin assignment (PLAZA 5.0)

Genes assigned to this bin (3):
- Lj6g0000325
- Lj4g0005827
- Lj2g0019460

Identifier: 12.3.3.2.1.2.1
Parent bin: Chromatin organisation > post-translational histone modification > histone lysine methylation > class-I histone methyltransferase activities > PRC2 histone methylation complex > associated protein factors
